# RNA processing > RNA surveillance > exosome complex > associated co-factor activities

Organism: Lolium perenne
Source: MapMan bin assignment (PLAZA 5.0)

RNA processing > RNA surveillance > exosome complex > associated co-factor activities > exoribonuclease (RRP6L) (4):
- V3.Lp_chr6_0G17076
- V3.Lp_chr4_0G26060
- V3.Lp_chr1_0G7004
- V3.Lp_chr2_0G7894

RNA processing > RNA surveillance > exosome complex > associated co-factor activities > exoribonuclease (Dis3/RRP44) (1):
- V3.Lp_chr4_0G27336

RNA processing > RNA surveillance > exosome complex > associated co-factor activities > Nuclear Exosome Targeting (NEXT) activation complex (5):
V3.Lp_chr1_0G16498, V3.Lp_chr2_0G21142, V3.Lp_chr3_0G10590, V3.Lp_chr3_0G21094, V3.Lp_chr7_0.1G82

RNA processing > RNA surveillance > exosome complex > associated co-factor activities > RNA degradation surveillance factor (SOP1) (1):
- V3.Lp_chr7_0.1G12194

RNA processing > RNA surveillance > exosome complex > associated co-factor activities > poly(A) RNA polymerase (TRF4) (1):
V3.Lp_chr3_0G14600

RNA processing > RNA surveillance > exosome complex > associated co-factor activities > SUPERKILLER (SKI) regulation complex (4):
- V3.Lp_chr1_0G10704
- V3.Lp_chr6_0G3370
- V3.Lp_chr2_0G24476
- V3.Lp_chr2_0G20386

RNA processing > RNA surveillance > exosome complex > associated co-factor activities > regulatory cofactor (RST1) (1):
- V3.Lp_chr3_0G2026

RNA processing > RNA surveillance > exosome complex > associated co-factor activities > regulatory cofactor (RIPR) (1):
V3.Lp_chr1_0G18150

Identifier: 16.4.1.2
Parent bin: RNA processing > RNA surveillance > exosome complex
Child terms with annotated genes: RNA processing > RNA surveillance > exosome complex > associated co-factor activities > exoribonuclease (RRP6L) (4); RNA processing > RNA surveillance > exosome complex > associated co-factor activities > exoribonuclease (Dis3/RRP44) (1); RNA processing > RNA surveillance > exosome complex > associated co-factor activities > Nuclear Exosome Targeting (NEXT) activation complex (5); RNA processing > RNA surveillance > exosome complex > associated co-factor activities > RNA degradation surveillance factor (SOP1) (1); RNA processing > RNA surveillance > exosome complex > associated co-factor activities > poly(A) RNA polymerase (TRF4) (1); RNA processing > RNA surveillance > exosome complex > associated co-factor activities > SUPERKILLER (SKI) regulation complex (4); RNA processing > RNA surveillance > exosome complex > associated co-factor activities > regulatory cofactor (RST1) (1); RNA processing > RNA surveillance > exosome complex > associated co-factor activities > regulatory cofactor (RIPR) (1)
